Carbohydrate metabolism > sucrose metabolism > triose-phosphate translocation > triose phosphate:phosphate translocator
Miscanthus sinensis, MapMan bin assignment (PLAZA 5.0)

Identifier: 3.1.1.1
Parent bin: Carbohydrate metabolism > sucrose metabolism > triose-phosphate translocation

Genes assigned to this bin (3):
- Misin05G002700
- Misin05G006300
- Misin17G104500
